MapMan bin: Lipid metabolism > lipid trafficking > endoplasmic reticulum-plastid lipid transfer > phospholipid transverse translocation > ALA-ALIS flippase complex > P4-type ATPase component ALA
Species: Trochodendron aralioides
Database: MapMan bin assignment (PLAZA 5.0)
Identifier: 5.8.2.1.1.1
Parent bin: Lipid metabolism > lipid trafficking > endoplasmic reticulum-plastid lipid transfer > phospholipid transverse translocation > ALA-ALIS flippase complex

Genes assigned to this bin (15):
TAR622G0967, TAR374G0530, TAR627G0503, TAR636G3663, TAR636G3260, TAR371G0379, TAR722G0001, TAR629G2313, TAR636G1897, TAR623G0778, TAR624G1034, TAR383G0165, TAR629G2372, TAR622G0942, TAR369G0002
